Pathway: Taurine and hypotaurine metabolism - Simonsiella muelleri
KEGG pathway smur00430
Organism: Simonsiella muelleri (Prokaryotes > Bacteria > Betaproteobacteria > Simonsiella)
Genes are placed on KEGG's reference pathway by orthology. The organism may not use every step.
Class: Metabolism > Metabolism of other amino acids

Phosphate acetyltransferase-acetate kinase pathway, acetyl-CoA => acetate (module M00579, complete in this genome):
1) Acetyl-CoA <=> Acetyl phosphate. Acetyl-CoA + Orthophosphate <=> CoA + Acetyl phosphate (R00230, EC 2.3.1.8). Catalysed by phosphate acetyltransferase: BWP33_06795.
2) Acetyl phosphate <=> Acetate. ATP + Acetate <=> ADP + Acetyl phosphate (R00315, EC 2.7.2.1). Catalysed by acetate kinase: BWP33_09210.

Modules complete in this genome:
Phosphate acetyltransferase-acetate kinase pathway, acetyl-CoA => acetate (M00579)
